# Cellular respiration > tricarboxylic acid cycle > succinyl-CoA ligase heterodimer > subunit alpha

Organism: Elaeis guineensis
Source: MapMan bin assignment (PLAZA 5.0)

Genes assigned to this bin (2):
- p5.00_sc00027_p0147
- p5.00_sc00136_p0049

Identifier: 2.3.5.1
Parent bin: Cellular respiration > tricarboxylic acid cycle > succinyl-CoA ligase heterodimer
